Organism: Salimicrobium halophilum. Proteins placed by automatic annotation (unreviewed entries).

Sub-pathway: L-glutamate 5-semialdehyde from L-ornithine
Step 1 of 1: ornithine aminotransferase (EC 2.6.1.13). Genes: rocD (SAMN04490247_1921, A0A1G8TR66), rocD (SAMN04490247_2238, A0A1G8UFL4)
  a 2-oxocarboxylate + L-ornithine = L-glutamate 5-semialdehyde + an L-alpha-amino acid [RHEA:13877]

Sub-pathway: L-proline from L-glutamate 5-semialdehyde
Step 1 of 1: pyrroline-5-carboxylate reductase (EC 1.5.1.2). Genes: proC (SAMN04490247_1812, A0A1G8TJ58)
  L-proline + NAD(+) = (S)-1-pyrroline-5-carboxylate + NADH + 2 H(+) [RHEA:14105]
  L-proline + NADP(+) = (S)-1-pyrroline-5-carboxylate + NADPH + 2 H(+) [RHEA:14109]

Pathway: L-proline biosynthesis (amino-acid biosynthesis) in Salimicrobium halophilum.
